Organism: Oryza sativa Japonica Group
Source: MapMan bin assignment (MapMan store resource 541)

Genes assigned to this bin (3):
- LOC4325448 (probable sucrose-phosphatase 1)
- LOC4328274 (sucrose-phosphatase 2-like)
- LOC4337789 (probable sucrose-phosphatase 3)

MapMan bin: Carbohydrate metabolism > sucrose metabolism > biosynthesis > sucrose-phosphate phosphatase
Identifier: 3.1.2.8
Parent bin: Carbohydrate metabolism > sucrose metabolism > biosynthesis
